Hopanoid biosynthesis in Paenibacillus tianmuensis

Class: Secondary metabolite biosynthesis. Proteins placed by automatic annotation (unreviewed entries).

Other members. Genes: SAMN04487970_103041 (A0A1G4SKR8)
